Glutamate metabolism in Maribacter arcticus DSM 23546
Subsystem of EMBL GEMs Maribacter arcticus DSM 23546, a genome-scale metabolic model of Maribacter arcticus DSM 23546. It holds 7 reactions and 8 genes.
The model file names no subsystems; reactions are grouped by the subsystem or pathway that their identifiers have in BiGG, VMH, KEGG or MetaCyc, so a group may be only a fragment of its pathway.

1. Glutaminase (GLUNpp), EC 6.3.5.5
   L-Glutamine + H2O => L-Glutamate + Ammonium  (periplasm)
   Genes: WP_079511741.1

2. Glutamine synthetase (GLNS), EC 6.3.1.2
   ATP + L-Glutamate + Ammonium => ADP + L-Glutamine + H+ + Phosphate  (cytosol)
   Genes: WP_079510757.1 or WP_079511085.1

3. Glutaminase (GLUN), EC 6.3.5.5
   L-Glutamine + H2O => L-Glutamate + Ammonium  (cytosol)
   Genes: WP_079512656.1

4. Glutamate Decarboxylase (GLUDC), EC 4.1.1.15
   L-Glutamate + H+ => 4-Aminobutanoate + CO2  (cytosol)
   Genes: WP_079511917.1

5. Glutamate dehydrogenase  NAD (GLUDxi), EC 1.4.1.4
   L-Glutamate + H2O + NAD+ => 2-Oxoglutarate + H+ + NADH + Ammonium  (cytosol)
   Genes: WP_079511319.1

6. Glutamate dehydrogenase (NADP) (GLUDy), EC 1.4.1.4
   L-Glutamate + H2O + NADP+ <=> 2-Oxoglutarate + H+ + NADPH + Ammonium  (cytosol)
   Genes: WP_079511319.1

7. Glutamate synthase (NADPH) (GLUSy), EC 1.4.1.13
   2-Oxoglutarate + L-Glutamine + H+ + NADPH => 2 L-Glutamate + NADP+  (cytosol)
   Genes: WP_079513387.1 and WP_079513388.1

Genes: WP_079510757.1, WP_079511085.1, WP_079511917.1, WP_079511319.1, WP_079512656.1, WP_079511741.1, WP_079513387.1, WP_079513388.1